Organism: Petunia axillaris
Source: MapMan bin assignment (PLAZA 5.0)

Genes assigned to this bin (10):
Peaxi162Scf00228g00913, Peaxi162Scf00244g01416, Peaxi162Scf00268g00071, Peaxi162Scf00357g00729, Peaxi162Scf00362g01045, Peaxi162Scf00391g00425, Peaxi162Scf00400g00512, Peaxi162Scf00438g00823, Peaxi162Scf00684g00002, Peaxi162Scf01284g00020

MapMan bin: Carbohydrate metabolism > sucrose metabolism > degradation > invertase activities > alkaline sucrose-specific invertase (CIN)
Identifier: 3.1.4.1.3
Parent bin: Carbohydrate metabolism > sucrose metabolism > degradation > invertase activities
